23S rRNA modification in Cellulosilyticum lentocellum DSM 5427

Genome GCF_000178835.2 (Clostridia); 8 of 12 orthologous groups present.

- RlmH, 23S rRNA pseudoU1915 N3-methylase RlmH (COG1576; EC 2.1.1.177): CLOLE_RS20645 (WP_013659066.1, 159 aa)
- RlmK, 23S rRNA G2069 N7-methylase RlmK or C1962 C5-methylase RlmI (COG1092; EC 2.1.1.264): CLOLE_RS20815 (WP_013659097.1, 397 aa)
- RlmL, 23S rRNA G2445 N2-methylase RlmL (COG0116; EC 2.1.1.173): CLOLE_RS05905 (WP_013656163.1, 390 aa)
- RlmN, 23S rRNA A2503 and tRNA A37 adenine C2-methylase RlmN (COG0820; EC 2.1.1.192): CLOLE_RS09025 (WP_013656797.1, 345 aa)
- RlhA, 23S rRNA C2501 and tRNA U34 5'-hydroxylation protein RlhA/YrrN/YrrO (COG0826): CLOLE_RS10820 (WP_013657153.1, 417 aa), CLOLE_RS11965 (WP_013657378.1, 775 aa), CLOLE_RS12615 (WP_013657508.1, 638 aa), CLOLE_RS19525 (WP_013658848.1, 318 aa)
- RluA, 23S rRNA- or tRNA-specific pseudouridine synthase RluA (COG0564; EC 5.4.99.28;EC 5.4.99.29): CLOLE_RS09105 (WP_013656813.1, 322 aa), CLOLE_RS11485 (WP_013657283.1, 304 aa)
- MrnC, 23S rRNA maturation mini-RNase III (COG1939; EC 3.1.26.-): CLOLE_RS06945 (WP_013656374.1, 150 aa)
- YhaM, 23S rRNA maturation 3'-5' exoribonuclease YhaM (COG3481): CLOLE_RS09810 (WP_013656956.1, 310 aa)
Not found in this genome: RlmE (COG0293), RlmF (COG3129), RlmJ (COG2961), RlmM (COG2933)
